L-isoleucine biosynthesis in Celeribacter halophilus

Class: Amino-acid biosynthesis. Proteins placed by automatic annotation (unreviewed entries).

Sub-pathway: 2-oxobutanoate from L-threonine
Step 1 of 1: threonine ammonia-lyase (EC 4.3.1.19). Genes: ilvA (SAMN04488138_1093, A0A1I3TMV3)
  L-threonine = 2-oxobutanoate + NH4(+) [RHEA:22108]

Sub-pathway: 2-oxobutanoate from pyruvate
Step 1 of 3: (R)-citramalate synthase (EC 2.3.3.21). Genes: SAMN04488138_10818 (A0A1I3TBM7)
  pyruvate + acetyl-CoA + H2O = (3R)-citramalate + CoA + H(+) [RHEA:19045]

Sub-pathway: L-isoleucine from 2-oxobutanoate
Step 1 of 4: acetolactate synthase (EC 2.2.1.6). Genes: SAMN04488138_103289 (A0A1I3QAT9), SAMN04488138_103291 (A0A1I3QBM9)
  2 pyruvate + H(+) = (2S)-2-acetolactate + CO2 [RHEA:25249]
Step 2 of 4: ketol-acid reductoisomerase (NADP(+)) (EC 1.1.1.86); ketol-acid reductoisomerase [NAD(P)(+)] (EC 1.1.1.383). Genes: ilvC (SAMN04488138_101245, A0A1I3N259)
  (2R)-2,3-dihydroxy-3-methylbutanoate + NADP(+) = (2S)-2-acetolactate + NADPH + H(+) [RHEA:22068]
  (2R,3R)-2,3-dihydroxy-3-methylpentanoate + NADP(+) = (S)-2-ethyl-2-hydroxy-3-oxobutanoate + NADPH + H(+) [RHEA:13493]
Step 3 of 4: dihydroxy-acid dehydratase (EC 4.2.1.9). Genes: ilvD (SAMN04488138_11753, A0A1I3VV90)
  (2R,3R)-2,3-dihydroxy-3-methylpentanoate = (S)-3-methyl-2-oxopentanoate + H2O [RHEA:27694]
  (2R)-2,3-dihydroxy-3-methylbutanoate = 3-methyl-2-oxobutanoate + H2O [RHEA:24809]
Step 4 of 4: branched-chain-amino-acid transaminase (EC 2.6.1.42). Genes: ilvE (SAMN04488138_12812, A0A1I3WNK6)
  L-isoleucine + 2-oxoglutarate = (S)-3-methyl-2-oxopentanoate + L-glutamate [RHEA:24801]
  L-valine + 2-oxoglutarate = 3-methyl-2-oxobutanoate + L-glutamate [RHEA:24813]
  L-leucine + 2-oxoglutarate = 4-methyl-2-oxopentanoate + L-glutamate [RHEA:18321]
